A KEGG organism pathway
Organism: Pseudomonas nitroreducens (Prokaryotes > Bacteria > other Gammaproteobacteria > Pseudomonas)
Derived from the reference map by orthology, which does not show that the pathway is active here.

## Reactions
- Formaldehyde => Formate. Formaldehyde + NAD+ + H2O <=> Formate + NADH + H+ (R00604, EC 1.2.1.46). Catalysed by glutathione-independent formaldehyde dehydrogenase: G5B91_21240, fdhA (G5B91_31855).
- 2-Chloroethanol => Chloroacetaldehyde. 2-Chloroethanol + 2 Ferricytochrome c <=> Chloroacetaldehyde + 2 Ferrocytochrome c + 2 H+ (R05285, EC 1.1.2.8). Catalysed by alcohol dehydrogenase (cytochrome c): G5B91_15945, G5B91_15970.
- Chloroacetaldehyde => Chloroacetic acid. Chloroacetaldehyde + NAD+ + H2O <=> Chloroacetic acid + NADH + H+ (R05286, EC 1.2.1.3). Catalysed by aldehyde dehydrogenase (NAD+): G5B91_06735, G5B91_23065, G5B91_27480, G5B91_32195.
- trans-3-Chloro-2-propene-1-ol => trans-3-Chloroallyl aldehyde. trans-3-Chloro-2-propene-1-ol + NAD+ <=> trans-3-Chloroallyl aldehyde + NADH + H+ (R05233, EC 1.1.1.1). Catalysed by S-(hydroxymethyl)glutathione dehydrogenase / alcohol dehydrogenase: G5B91_09445, G5B91_15125, G5B91_21180; alcohol dehydrogenase, propanol-preferring: adhP (G5B91_31715).
- trans-3-Chloroallyl aldehyde => trans-3-Chloroacrylic acid. trans-3-Chloroallyl aldehyde + H2O <=> trans-3-Chloroacrylic acid + 2 H+ (R05237, EC 1.2.1.3). Catalysed by aldehyde dehydrogenase (NAD+): G5B91_06735, G5B91_23065, G5B91_27480, G5B91_32195.
- cis-3-Chloro-2-propene-1-ol => cis-3-Chloroallyl aldehyde. cis-3-Chloro-2-propene-1-ol + NAD+ <=> cis-3-Chloroallyl aldehyde + NADH + H+ (R05234, EC 1.1.1.1). Catalysed by S-(hydroxymethyl)glutathione dehydrogenase / alcohol dehydrogenase: G5B91_09445, G5B91_15125, G5B91_21180; alcohol dehydrogenase, propanol-preferring: adhP.
- cis-3-Chloroallyl aldehyde => cis-3-Chloroacrylic acid. cis-3-Chloroallyl aldehyde + H2O <=> cis-3-Chloroacrylic acid + 2 H+ (R05238, EC 1.2.1.3). Catalysed by aldehyde dehydrogenase (NAD+): G5B91_06735, G5B91_23065, G5B91_27480, G5B91_32195.

This pathway is Chloroalkane and chloroalkene degradation - Pseudomonas nitroreducens.
KEGG pathway pnt00625
Class: Metabolism > Xenobiotics biodegradation and metabolism
